Organism: Cynara cardunculus var. scolymus

Inferred computationally, by protein orthology, from the curated rice pathway; names of forms and residue numbers follow that pathway's proteins.

Steps in order:

Step 1: Binding of RFC
RNA primer:origin duplex:DNA primer + RFC heteropentamer → RFC heteropentamer:RNA primer:DNA primer:origin duplex
Compartment: nucleoplasm
Where:
  RNA primer:origin duplex:DNA primer = complex of DNA primer, RNA primer:origin duplex:DNA polymerase alpha:primase complex
  RNA primer:origin duplex:DNA polymerase alpha:primase complex = complex of RNA primer, origin of replication, DNA polymerase alpha:primase
  DNA polymerase alpha:primase = complex of Ccrd_012577, Ccrd_002246, Ccrd_015892, Ghost homologue of POLA4
  RFC heteropentamer = complex of Ccrd_000477, Ccrd_025135, Ccrd_002101, Ccrd_002466, Ccrd_012147
  RFC heteropentamer:RNA primer:DNA primer:origin duplex = complex of RFC heteropentamer, RNA primer:origin duplex:DNA primer
Follows, from another pathway: Synthesis of 20 nucelotide primer at origin
Leads to: step 2

Step 2: Formation of sliding clamp
RFC heteropentamer:RNA primer:DNA primer:origin duplex + PCNA homotrimer + ATP → ADP + RFC heteropentamer:RNA primer:DNA primer:origin duplex:PCNA homotrimer
Compartment: nucleoplasm
Where:
  PCNA homotrimer = complex of 3 Ccrd_016791
  RFC heteropentamer:RNA primer:DNA primer:origin duplex:PCNA homotrimer = complex of RFC heteropentamer, RNA primer:origin duplex:DNA primer, PCNA homotrimer
Leads to: step 3

Step 3: Dissociation of RFC after sliding clamp formation
RFC heteropentamer:RNA primer:DNA primer:origin duplex:PCNA homotrimer → RFC heteropentamer + RNA primer:DNA primer:origin duplex:PCNA homotrimer
Compartment: nucleoplasm
Where:
  RNA primer:DNA primer:origin duplex:PCNA homotrimer = complex of RNA primer:origin duplex:DNA primer, PCNA homotrimer
Leads to: step 4

Step 4: Formation of Processive complex
RNA primer:DNA primer:origin duplex:PCNA homotrimer + DNA polymerase delta tetramer → Processive complex
Compartment: nucleoplasm
Where:
  DNA polymerase delta tetramer = complex of Ccrd_025014, Ghost homologue of POLD2, Ccrd_011069, Ccrd_014303
  Processive complex = complex of DNA polymerase delta tetramer, RNA primer:DNA primer:origin duplex:PCNA homotrimer
Leads on, in another pathway, to: Formation of Okazaki fragments

Participating genes (12): Ccrd_000477, Ccrd_002101, Ccrd_002246, Ccrd_002466, Ccrd_011069, Ccrd_012147, Ccrd_012577, Ccrd_014303, Ccrd_015892, Ccrd_016791, Ccrd_025014, Ccrd_025135

These steps make up the pathway: Leading strand synthesis
Plant Reactome R-CCD-9675815

Part of: DNA strand Elongation